Protein glycosylation in Cyanoderma ruficeps

Class: Protein modification. Proteins placed by automatic annotation (unreviewed entries).

Member: alpha-1,3-mannosyl-glycoprotein 2-beta-N-acetylglucosaminyltransferase (EC 2.4.1.101). Genes: ENSCRFG00000003469.1 (A0A8C3QGR1)
  N(4)-(alpha-D-Man-(1->3)-[alpha-D-Man-(1->3)-[alpha-D-Man-(1->6)]-alpha-D-Man-(1->6)]-beta-D-Man-(1->4)-beta-D-GlcNAc-(1->4)-beta-D-GlcNAc)-L-asparaginyl-[protein] (N-glucan mannose isomer 5A1,2) + UDP-N-acetyl-alpha-D-glucosamine = N(4)-{beta-D-GlcNAc-(1->2)-alpha-D-Man-(1->3)-[alpha-D-Man-(1->3)-[alpha-D-Man-(1->6)]-alpha-D-Man-(1->6)]-beta-D-Man-(1->4)-beta-D-GlcNAc-(1->4)-beta-D-GlcNAc}-L-asparaginyl-[protein] + UDP + H(+) [RHEA:11456]
Member: alpha-1,6-mannosyl-glycoprotein 2-beta-N-acetylglucosaminyltransferase (EC 2.4.1.143). Genes: ENSCRFG00000014031.1 (A0A8C3RBW4)
  an N(4)-{beta-D-GlcNAc-(1->2)-alpha-D-Man-(1->3)-[alpha-D-Man-(1->6)]-beta-D-Man-(1->4)-beta-D-GlcNAc-(1->4)-beta-D-GlcNAc}-L-asparaginyl-[protein] + UDP-N-acetyl-alpha-D-glucosamine = N(4)-{beta-D-GlcNAc-(1->2)-alpha-D-Man-(1->3)-[beta-D-GlcNAc-(1->2)-alpha-D-Man-(1->6)]-beta-D-Man-(1->4)-beta-D-GlcNAc-(1->4)-beta-D-GlcNAc}-L-asparaginyl-[protein] + UDP + H(+) [RHEA:12941]
Member: glycoprotein 6-alpha-L-fucosyltransferase (EC 2.4.1.68). Genes: ENSCRFG00000002977.1 (A0A8C3QG33)
  N(4)-{beta-D-GlcNAc-(1->2)-alpha-D-Man-(1->3)-[beta-D-GlcNAc-(1->2)-alpha-D-Man-(1->6)]-beta-D-Man-(1->4)-beta-D-GlcNAc-(1->4)-beta-D-GlcNAc}-L-asparaginyl-[protein] + GDP-beta-L-fucose = an N(4)-{beta-D-GlcNAc-(1->2)-alpha-D-Man-(1->3)-[beta-D-GlcNAc-(1->2)-alpha-D-Man-(1->6)]-beta-D-Man-(1->4)-beta-D-GlcNAc-(1->4)-[alpha-L-Fuc-(1->6)]-beta-D-GlcNAc}-L-asparaginyl-[protein] + GDP + H(+) [RHEA:12985]
Member: UDP-N-acetylglucosamine--dolichyl-phosphate N-acetylglucosaminephosphotransferase (EC 2.7.8.15). Genes: ENSCRFG00000003277.1 (A0A8C3NYV6)
  a di-trans,poly-cis-dolichyl phosphate + UDP-N-acetyl-alpha-D-glucosamine = an N-acetyl-alpha-D-glucosaminyl-diphospho-di-trans,poly-cis-dolichol + UMP [RHEA:13289]
Member: dolichyldiphosphatase (EC 3.6.1.43). Genes: ENSCRFG00000000829.1 (A0A8C3NVD0)
  a di-trans,poly-cis-dolichyl diphosphate + H2O = a di-trans,poly-cis-dolichyl phosphate + phosphate + H(+) [RHEA:14385]
Member: xylosylprotein 4-beta-galactosyltransferase (EC 2.4.1.133). Genes: ENSCRFG00000015210.1 (A0A8C3RHU7)
  3-O-(beta-D-xylosyl)-L-seryl-[protein] + UDP-alpha-D-galactose = 3-O-(beta-D-galactosyl-(1->4)-beta-D-xylosyl)-L-seryl-[protein] + UDP + H(+) [RHEA:15297]
Member: N-acetylgalactosaminide beta-1,3-galactosyltransferase (EC 2.4.1.122). Genes: ENSCRFG00000002994.1 (A0A8C3NVV7), ENSCRFG00000006904.1 (A0A8C3QNF4)
  an N-acetyl-alpha-D-galactosaminyl derivative + UDP-alpha-D-galactose = a beta-D-galactosyl-(1->3)-N-acetyl-alpha-D-galactosaminyl derivative + UDP + H(+) [RHEA:15621]
Member: alpha-1,6-mannosyl-glycoprotein 6-beta-N-acetylglucosaminyltransferase (EC 2.4.1.155). Genes: ENSCRFG00000007381.1 (A0A8C3QQ64), ENSCRFG00000010092.1 (A0A8C3QYH5)
  N(4)-{beta-D-GlcNAc-(1->2)-[beta-D-GlcNAc-(1->4)]-alpha-D-Man-(1->3)-[beta-D-GlcNAc-(1->2)-alpha-D-Man-(1->6)]-beta-D-Man-(1->4)-beta-D-GlcNAc-(1->4)-beta-D-GlcNAc}-L-asparaginyl-[protein] + UDP-N-acetyl-alpha-D-glucosamine = N(4)-{beta-D-GlcNAc-(1->2)-[beta-D-GlcNAc-(1->4)]-alpha-D-Man-(1->3)-[beta-D-GlcNAc-(1->2)-[beta-D-GlcNAc-(1->6)]-alpha-D-Man-(1->6)]-beta-D-Man-(1->4)-beta-D-GlcNAc-(1->4)-beta-D-GlcNAc}-L-asparaginyl-[protein] + UDP + H(+) [RHEA:16921]
Member: dolichyl-phosphate-mannose--protein mannosyltransferase (EC 2.4.1.109). Genes: ENSCRFG00000008702.1 (A0A8C3QUU3), ENSCRFG00000010688.1 (A0A8C3R413)
  a di-trans,poly-cis-dolichyl beta-D-mannosyl phosphate + L-seryl-[protein] = 3-O-(alpha-D-mannosyl)-L-seryl-[protein] + a di-trans,poly-cis-dolichyl phosphate + H(+) [RHEA:17377]
  a di-trans,poly-cis-dolichyl beta-D-mannosyl phosphate + L-threonyl-[protein] = 3-O-(alpha-D-mannosyl)-L-threonyl-[protein] + a di-trans,poly-cis-dolichyl phosphate + H(+) [RHEA:53396]
Member: N-acetyllactosamine synthase (EC 2.4.1.90). Genes: ENSCRFG00000004500.1 (A0A8C3QH03), ENSCRFG00000011861.1 (A0A8C3R400), ENSCRFG00000015290.1 (A0A8C3XHM7)
  N-acetyl-D-glucosamine + UDP-alpha-D-galactose = beta-D-galactosyl-(1->4)-N-acetyl-D-glucosamine + UDP + H(+) [RHEA:17745]
Member: N-acetyllactosamine synthase (EC 2.4.1.90); neolactotriaosylceramide beta-1,4-galactosyltransferase (EC 2.4.1.275); beta-N-acetylglucosaminylglycopeptide beta-1,4-galactosyltransferase (EC 2.4.1.38). Genes: ENSCRFG00000005745.1 (A0A8C3QK82)
  N-acetyl-D-glucosamine + UDP-alpha-D-galactose = beta-D-galactosyl-(1->4)-N-acetyl-D-glucosamine + UDP + H(+) [RHEA:17745]
  a beta-D-GlcNAc-(1->3)-beta-D-Gal-(1->4)-beta-D-Glc-(1<->1)-Cer(d18:1(4E)) + UDP-alpha-D-galactose = a neolactoside nLc4Cer(d18:1(4E)) + UDP + H(+) [RHEA:31499]
  an N-acetyl-beta-D-glucosaminyl derivative + UDP-alpha-D-galactose = a beta-D-galactosyl-(1->4)-N-acetyl-beta-D-glucosaminyl derivative + UDP + H(+) [RHEA:22932]
  a neolactoside IV(3)-beta-GlcNAc-nLc4Cer + UDP-alpha-D-galactose = a neolactoside nLc6Cer + UDP + H(+) [RHEA:62548]
  a beta-D-glucosylceramide + UDP-alpha-D-galactose = a beta-D-galactosyl-(1->4)-beta-D-glucosyl-(1<->1)-ceramide + UDP + H(+) [RHEA:62552]
Member: dolichyl-phosphate beta-D-mannosyltransferase (EC 2.4.1.83). Genes: ENSCRFG00000008556.1 (A0A8C3QUM8)
  a di-trans,poly-cis-dolichyl phosphate + GDP-alpha-D-mannose = a di-trans,poly-cis-dolichyl beta-D-mannosyl phosphate + GDP [RHEA:21184]
Member: dolichyl-diphosphooligosaccharide--protein glycotransferase (EC 2.4.99.18). Genes: ENSCRFG00000003085.1 (A0A8C3NW42), ENSCRFG00000005526.1 (A0A8C3QJC0)
  a di-trans,poly-cis-dolichyl diphosphooligosaccharide + L-asparaginyl-[protein] = N(4)-(oligosaccharide-(1->4)-N-acetyl-beta-D-glucosaminyl-(1->4)-N-acetyl-beta-D-glucosaminyl)-L-asparaginyl-[protein] + a di-trans,poly-cis-dolichyl diphosphate + H(+) [RHEA:22980]
Member: galactosylgalactosylxylosylprotein 3-beta-glucuronosyltransferase (EC 2.4.1.135). Genes: ENSCRFG00000003602.1 (A0A8C3QGT7), ENSCRFG00000004519.1 (A0A8C3QH07), ENSCRFG00000015082.1 (A0A8C3RG26)
  3-O-(beta-D-galactosyl-(1->3)-beta-D-galactosyl-(1->4)-beta-D-xylosyl)-L-seryl-[protein] + UDP-alpha-D-glucuronate = 3-O-(beta-D-GlcA-(1->3)-beta-D-Gal-(1->3)-beta-D-Gal-(1->4)-beta-D-Xyl)-L-seryl-[protein] + UDP + H(+) [RHEA:24168]
Member: GDP-Man:Man2GlcNAc2-PP-dolichol alpha-1,6-mannosyltransferase (EC 2.4.1.257); GDP-Man:Man1GlcNAc2-PP-dolichol alpha-1,3-mannosyltransferase (EC 2.4.1.132). Genes: ENSCRFG00000012012.1 (A0A8C3R6B1)
  an alpha-D-Man-(1->3)-beta-D-Man-(1->4)-beta-D-GlcNAc-(1->4)-alpha-D-GlcNAc-diphospho-di-trans,poly-cis-dolichol + GDP-alpha-D-mannose = an alpha-D-Man-(1->3)-[alpha-D-Man-(1->6)]-beta-D-Man-(1->4)-beta-D-GlcNAc-(1->4)-alpha-D-GlcNAc-diphospho-di-trans,poly-cis-dolichol + GDP + H(+) [RHEA:29519]
  a beta-D-Man-(1->4)-beta-D-GlcNAc-(1->4)-alpha-D-GlcNAc-diphospho-di-trans,poly-cis-dolichol + GDP-alpha-D-mannose = an alpha-D-Man-(1->3)-beta-D-Man-(1->4)-beta-D-GlcNAc-(1->4)-alpha-D-GlcNAc-diphospho-di-trans,poly-cis-dolichol + GDP + H(+) [RHEA:29515]
  an alpha-D-Man-(1->6)-beta-D-Man-(1->4)-beta-D-GlcNAc-(1->4)-alpha-D-GlcNAc-diphospho-di-trans,poly-cis-dolichol + GDP-alpha-D-mannose = an alpha-D-Man-(1->3)-[alpha-D-Man-(1->6)]-beta-D-Man-(1->4)-beta-D-GlcNAc-(1->4)-alpha-D-GlcNAc-diphospho-di-trans,poly-cis-dolichol + GDP + H(+) [RHEA:79027]
  a beta-D-Man-(1->4)-beta-D-GlcNAc-(1->4)-alpha-D-GlcNAc-diphospho-di-trans,poly-cis-dolichol + GDP-alpha-D-mannose = an alpha-D-Man-(1->6)-beta-D-Man-(1->4)-beta-D-GlcNAc-(1->4)-alpha-D-GlcNAc-diphospho-di-trans,poly-cis-dolichol + GDP + H(+) [RHEA:79023]
Member: GDP-Man:Man3GlcNAc2-PP-dolichol alpha-1,2-mannosyltransferase (EC 2.4.1.131). Genes: ENSCRFG00000007212.1 (A0A8C3QPU8)
  an alpha-D-Man-(1->3)-[alpha-D-Man-(1->6)]-beta-D-Man-(1->4)-beta-D-GlcNAc-(1->4)-alpha-D-GlcNAc-diphospho-di-trans,poly-cis-dolichol + 2 GDP-alpha-D-mannose = an alpha-D-Man-(1->2)-alpha-D-Man-(1->2)-alpha-D-Man-(1->3)-[alpha-D-Man-(1->6)]-beta-D-Man-(1->4)-beta-D-GlcNAc-(1->4)-alpha-D-GlcNAc-diphospho-di-trans,poly-cis-dolichol + 2 GDP + 2 H(+) [RHEA:29523]
Member: dolichyl-P-Man:Man5GlcNAc2-PP-dolichol alpha-1,3-mannosyltransferase (EC 2.4.1.258). Genes: ENSCRFG00000011384.1 (A0A8C3R1U0)
  an alpha-D-Man-(1->2)-alpha-D-Man-(1->2)-alpha-D-Man-(1->3)-[alpha-D-Man-(1->6)]-beta-D-Man-(1->4)-beta-D-GlcNAc-(1->4)-alpha-D-GlcNAc-diphospho-di-trans,poly-cis-dolichol + a di-trans,poly-cis-dolichyl beta-D-mannosyl phosphate = an alpha-D-Man-(1->2)-alpha-D-Man-(1->2)-alpha-D-Man-(1->3)-[alpha-D-Man-(1->3)-alpha-D-Man-(1->6)]-beta-D-Man-(1->4)-beta-D-GlcNAc-(1->4)-alpha-D-GlcNAc-diphospho-di-trans,poly-cis-dolichol + a di-trans,poly-cis-dolichyl phosphate + H(+) [RHEA:29527]
Member: dolichyl-P-Man:Man7GlcNAc2-PP-dolichol alpha-1,6-mannosyltransferase (EC 2.4.1.260). Genes: ENSCRFG00000004850.1 (A0A8C3P6I4)
  an alpha-D-Man-(1->2)-alpha-D-Man-(1->2)-alpha-D-Man-(1->3)-[alpha-D-Man-(1->2)-alpha-D-Man-(1->3)-alpha-D-Man-(1->6)]-beta-D-Man-(1->4)-beta-D-GlcNAc-(1->4)-alpha-D-GlcNAc-diphospho-di-trans,poly-cis-dolichol + a di-trans,poly-cis-dolichyl beta-D-mannosyl phosphate = an alpha-D-Man-(1->2)-alpha-D-Man-(1->2)-alpha-D-Man-(1->3)-[alpha-D-Man-(1->2)-alpha-D-Man-(1->3)-[alpha-D-Man-(1->6)]-alpha-D-Man-(1->6)]-beta-D-Man-(1->4)-beta-D-GlcNAc-(1->4)-alpha-D-GlcNAc-diphospho-di-trans,poly-cis-dolichol + a di-trans,poly-cis-dolichyl phosphate + H(+) [RHEA:29535]
Member: dolichyl-P-Glc:Man9GlcNAc2-PP-dolichol alpha-1,3-glucosyltransferase (EC 2.4.1.267). Genes: ENSCRFG00000006858.1 (A0A8C3QN67)
  an alpha-D-Man-(1->2)-alpha-D-Man-(1->2)-alpha-D-Man-(1->3)-[alpha-D-Man-(1->2)-alpha-D-Man-(1->3)-[alpha-D-Man-(1->2)-alpha-D-Man-(1->6)]-alpha-D-Man-(1->6)]-beta-D-Man-(1->4)-beta-D-GlcNAc-(1->4)-alpha-D-GlcNAc-diphospho-di-trans,poly-cis-dolichol + a di-trans,poly-cis-dolichyl beta-D-glucosyl phosphate = an alpha-D-Glc-(1->3)-alpha-D-Man-(1->2)-alpha-D-Man-(1->2)-alpha-D-Man-(1->3)-[alpha-D-Man-(1->2)-alpha-D-Man-(1->3)-[alpha-D-Man-(1->2)-alpha-D-Man-(1->6)]-alpha-D-Man-(1->6)]-beta-D-Man-(1->4)-beta-D-GlcNAc-(1->4)-alpha-D-GlcNAc-diphospho-di-trans,poly-cis-dolichol + a di-trans,poly-cis-dolichyl phosphate + H(+) [RHEA:30635]
Member: glucosylceramide beta-1,4-galactosyltransferase (EC 2.4.1.274). Genes: ENSCRFG00000008646.1 (A0A8C3QTK4), ENSCRFG00000011617.1 (A0A8C3R3L9)
  a beta-D-glucosyl-(1<->1')-N-acylsphing-4-enine + UDP-alpha-D-galactose = a beta-D-Gal-(1->4)-beta-D-Glc-(1<->1)-Cer(d18:1(4E)) + UDP + H(+) [RHEA:31495]
Member: polypeptide N-acetylgalactosaminyltransferase (EC 2.4.1.41). Genes: ENSCRFG00000003774.1 (A0A8C3NY62), ENSCRFG00000004388.1 (A0A8C3P579), ENSCRFG00000002101.1 (A0A8C3QFK0), ENSCRFG00000004457.1 (A0A8C3QHC7), ENSCRFG00000008885.1 (A0A8C3QU83), ENSCRFG00000010784.1 (A0A8C3R0P0), ENSCRFG00000011461.1 (A0A8C3R3R8), ENSCRFG00000015697.1 (A0A8C3RJP2)
  L-threonyl-[protein] + UDP-N-acetyl-alpha-D-galactosamine = a 3-O-[N-acetyl-alpha-D-galactosaminyl]-L-threonyl-[protein] + UDP + H(+) [RHEA:52424]
  L-seryl-[protein] + UDP-N-acetyl-alpha-D-galactosamine = a 3-O-[N-acetyl-alpha-D-galactosaminyl]-L-seryl-[protein] + UDP + H(+) [RHEA:23956]
Member: ditrans,polycis-polyprenyl diphosphate synthase [(2E,6E)-farnesyl diphosphate specific] (EC 2.5.1.87). Genes: ENSCRFG00000013088.1 (A0A8C3R8B1)
  n isopentenyl diphosphate + (2E,6E)-farnesyl diphosphate = a di-trans,poly-cis-polyprenyl diphosphate + n diphosphate [RHEA:53008]
Member: dolichyl-phosphate-mannose--protein mannosyltransferase (EC 2.4.1.109). Genes: ENSCRFG00000010688.1 (A0A8C3R521)
  a di-trans,poly-cis-dolichyl beta-D-mannosyl phosphate + L-threonyl-[protein] = 3-O-(alpha-D-mannosyl)-L-threonyl-[protein] + a di-trans,poly-cis-dolichyl phosphate + H(+) [RHEA:53396]
  a di-trans,poly-cis-dolichyl beta-D-mannosyl phosphate + L-seryl-[protein] = 3-O-(alpha-D-mannosyl)-L-seryl-[protein] + a di-trans,poly-cis-dolichyl phosphate + H(+) [RHEA:17377]
Member: D-ribitol-5-phosphate cytidylyltransferase (EC 2.7.7.40). Genes: ENSCRFG00000006566.1 (A0A8C3QMK5)
  D-ribulose 5-phosphate + CTP + H(+) = CDP-D-ribulose + diphosphate [RHEA:53612]
  D-ribitol 5-phosphate + CTP + H(+) = CDP-L-ribitol + diphosphate [RHEA:12456]
  D-ribose 5-phosphate + CTP + H(+) = CDP-D-ribose + diphosphate [RHEA:53872]
Member. Genes: ENSCRFG00000009650.1 (A0A8C3QX53)
  3-O-(alpha-D-mannosyl)-L-threonyl-[protein] + UDP-N-acetyl-alpha-D-glucosamine = 3-O-(N-acetyl-beta-D-glucosaminyl-(1->2)-alpha-D-mannosyl)-L-threonyl-[protein] + UDP + H(+) [RHEA:54128]
Member. Genes: ENSCRFG00000014610.1 (A0A8C3RCR7)
  an N-acetyl-alpha-neuraminyl-(2->3)-beta-D-galactosyl-(1->4)-N-acetyl-beta-D-glucosaminyl derivative + GDP-beta-L-fucose = an alpha-Neu5Ac-(2->3)-beta-D-Gal-(1->4)-[alpha-L-Fuc-(1->3)]-beta-D-GlcNAc derivative + GDP + H(+) [RHEA:56076]
Member: 4-galactosyl-N-acetylglucosaminide 3-alpha-L-fucosyltransferase (EC 2.4.1.152). Genes: ENSCRFG00000012962.1 (A0A8C3R7Y0)
  an N-acetyl-alpha-neuraminyl-(2->3)-beta-D-galactosyl-(1->4)-N-acetyl-beta-D-glucosaminyl derivative + GDP-beta-L-fucose = an alpha-Neu5Ac-(2->3)-beta-D-Gal-(1->4)-[alpha-L-Fuc-(1->3)]-beta-D-GlcNAc derivative + GDP + H(+) [RHEA:56076]
  a beta-D-galactosyl-(1->4)-N-acetyl-beta-D-glucosaminyl derivative + GDP-beta-L-fucose = a beta-D-galactosyl-(1->4)-[alpha-L-fucosyl-(1->3)]-N-acetyl-beta-D-glucosaminyl derivative + GDP + H(+) [RHEA:14257]
  an alpha-Neu5Ac-(2->3)-beta-D-Gal-(1->4)-beta-D-GlcNAc-(1->3)-beta-D-Gal-(1->4)-beta-D-GlcNAc derivative + GDP-beta-L-fucose = an alpha-Neu5Ac-(2->3)-beta-D-Gal-(1->4)-beta-D-GlcNAc-(1->3)-beta-D-Gal-(1->4)-[alpha-L-Fuc-(1->3)]-beta-D-GlcNAc derivative + GDP + H(+) [RHEA:68044]
  a neolactoside nLc4Cer + GDP-beta-L-fucose = a neolactoside III(3)-alpha-Fuc-nLc4Cer + GDP + H(+) [RHEA:48376]
  alpha-D-galactosyl-(1->3)-beta-D-galactosyl-(1->4)-N-acetyl-beta-D-glucosaminyl-(1->3)-beta-D-galactosyl-(1->4)-beta-D-glucosyl-(1<->1')-ceramide + GDP-beta-L-fucose = a neolactoside IV(3)-alpha-Gal,III(3)-alpha-Fuc-nLc4Cer + GDP + H(+) [RHEA:48380]
  alpha-N-glycoloylneuraminosyl-(2->3)-beta-D-galactosyl-(1->4)-N-acetyl-beta-D-glucosaminyl-(1->3)-beta-D-galactosyl-(1->4)-N-acetyl-beta-D-glucosaminyl-(1->3)-beta-D-galactosyl-(1->4)-beta-D-glucosyl-(1<->1')-ceramide + GDP-beta-L-fucose = alpha-N-glycoloylneuraminosyl-(2->3)-beta-D-galactosyl-(1->4)-N-acetyl-beta-D-glucosaminyl-(1->3)-beta-D-galactosyl-(1->4)-[alpha-L-fucosyl-(1->3)]-N-acetyl-beta-D-glucosaminyl-(1->3)-beta-D-galactosyl-(1->4)-beta-D-glucosyl-(1<->1')-ceramide + GDP + H(+) [RHEA:48388]
  beta-D-Gal-(1->4)-beta-D-GlcNAc-(1->3)-beta-D-Gal-(1->4)-D-Glc + GDP-beta-L-fucose = beta-D-Gal-(1->4)-[alpha-L-Fuc-(1->3)]-beta-D-GlcNAc-(1->3)-beta-D-Gal-(1->4)-D-Glc + GDP + H(+) [RHEA:77187]
  an alpha-L-Fuc-(1->2)-beta-D-Gal-(1->4)-beta-D-GlcNAc derivative + GDP-beta-L-fucose = an alpha-L-Fuc-(1->2)-beta-D-Gal-(1->4)-[alpha-L-Fuc-(1->3)]-beta-D-GlcNAc derivative + GDP + H(+) [RHEA:77191]
Member: 4-galactosyl-N-acetylglucosaminide 3-alpha-L-fucosyltransferase (EC 2.4.1.152). Genes: ENSCRFG00000013882.1 (A0A8C3RCW7)
  an N-acetyl-alpha-neuraminyl-(2->3)-beta-D-galactosyl-(1->4)-N-acetyl-beta-D-glucosaminyl derivative + GDP-beta-L-fucose = an alpha-Neu5Ac-(2->3)-beta-D-Gal-(1->4)-[alpha-L-Fuc-(1->3)]-beta-D-GlcNAc derivative + GDP + H(+) [RHEA:56076]
  a beta-D-galactosyl-(1->4)-N-acetyl-beta-D-glucosaminyl derivative + GDP-beta-L-fucose = a beta-D-galactosyl-(1->4)-[alpha-L-fucosyl-(1->3)]-N-acetyl-beta-D-glucosaminyl derivative + GDP + H(+) [RHEA:14257]
  an alpha-Neu5Ac-(2->3)-beta-D-Gal-(1->4)-beta-D-GlcNAc-(1->3)-beta-D-Gal-(1->4)-beta-D-GlcNAc derivative + GDP-beta-L-fucose = an alpha-Neu5Ac-(2->3)-beta-D-Gal-(1->4)-beta-D-GlcNAc-(1->3)-beta-D-Gal-(1->4)-[alpha-L-Fuc-(1->3)]-beta-D-GlcNAc derivative + GDP + H(+) [RHEA:68044]
  an alpha-Neu5Ac-(2->3)-beta-D-Gal-(1->4)-beta-D-GlcNAc6S derivative + GDP-beta-L-fucose = an alpha-Neu5Ac-(2->3)-beta-D-Gal-(1->4)-[alpha-L-Fuc-(1->3)]-beta-D-GlcNAc6S derivative + GDP + H(+) [RHEA:62004]
Member. Genes: ENSCRFG00000000993.1 (A0A8C3NPX5), ENSCRFG00000011592.1 (A0A8C3R2E5)
  N(4)-(alpha-D-Man-(1->2)-alpha-D-Man-(1->2)-alpha-D-Man-(1->3)-[alpha-D-Man-(1->2)-alpha-D-Man-(1->3)-[alpha-D-Man-(1->2)-alpha-D-Man-(1->6)]-alpha-D-Man-(1->6)]-beta-D-Man-(1->4)-beta-D-GlcNAc-(1->4)-beta-D-GlcNAc)-L-asparaginyl-[protein] (N-glucan mannose isomer 9A1,2,3B1,2,3) + UDP-alpha-D-glucose = N(4)-(alpha-D-Glc-(1->3)-alpha-D-Man-(1->2)-alpha-D-Man-(1->2)-alpha-D-Man-(1->3)-[alpha-D-Man-(1->2)-alpha-D-Man-(1->3)-[alpha-D-Man-(1->2)-alpha-D-Man-(1->6)]-alpha-D-Man-(1->6)]-beta-D-Man-(1->4)-beta-D-GlcNAc-(1->4)-beta-D-GlcNAc)-L-asparaginyl-[protein] + UDP + H(+) [RHEA:61304]
Member: peptide-O-fucosyltransferase (EC 2.4.1.221). Genes: ENSCRFG00000014406.1 (A0A8C3RC04)
  L-seryl-[protein] + GDP-beta-L-fucose = 3-O-(alpha-L-fucosyl)-L-seryl-[protein] + GDP + H(+) [RHEA:63644]
  L-threonyl-[protein] + GDP-beta-L-fucose = 3-O-(alpha-L-fucosyl)-L-threonyl-[protein] + GDP + H(+) [RHEA:70491]
Member: peptide-O-fucosyltransferase (EC 2.4.1.221). Genes: ENSCRFG00000008290.1 (A0A8C3QSW9), ENSCRFG00000012003.1 (A0A8C3R4G3)
  L-threonyl-[protein] + GDP-beta-L-fucose = 3-O-(alpha-L-fucosyl)-L-threonyl-[protein] + GDP + H(+) [RHEA:70491]
  L-seryl-[protein] + GDP-beta-L-fucose = 3-O-(alpha-L-fucosyl)-L-seryl-[protein] + GDP + H(+) [RHEA:63644]
Member: polyprenal reductase (EC 1.3.1.94); 3-oxo-5alpha-steroid 4-dehydrogenase (NADP(+)) (EC 1.3.1.22). Genes: ENSCRFG00000011797.1 (A0A8C3R5S1)
  a di-trans,poly-cis-dolichal + NADP(+) = a di-trans,poly-cis-polyprenal + NADPH + H(+) [RHEA:80727]
  17beta-hydroxy-5alpha-androstan-3-one + NADP(+) = testosterone + NADPH + H(+) [RHEA:50820]
  a 3-oxo-5alpha-steroid + NADP(+) = a 3-oxo-Delta(4)-steroid + NADPH + H(+) [RHEA:54384]
  androst-4-ene-3,17-dione + NADPH + H(+) = 5alpha-androstan-3,17-dione + NADP(+) [RHEA:50816]
Other members. Genes: ENSCRFG00000001801.1 (A0A8C3NSC5), ENSCRFG00000000623.1 (A0A8C3NV20), ENSCRFG00000003739.1 (A0A8C3NY56), ENSCRFG00000004087.1 (A0A8C3NZ28), ENSCRFG00000004388.1 (A0A8C3P018), ENSCRFG00000003606.1 (A0A8C3P3U5), ENSCRFG00000004457.1 (A0A8C3P5G1), ENSCRFG00000004511.1 (A0A8C3QH05), ENSCRFG00000004479.1 (A0A8C3QHC1), ENSCRFG00000005089.1 (A0A8C3QHT6), ENSCRFG00000005243.1 (A0A8C3QIC1), ENSCRFG00000005281.1 (A0A8C3QIL0), ENSCRFG00000004236.1 (A0A8C3QJB7), ENSCRFG00000005655.1 (A0A8C3QJL8), ENSCRFG00000006748.1 (A0A8C3QMV9), ENSCRFG00000009256.1 (A0A8C3QVE2), ENSCRFG00000009160.1 (A0A8C3QWM0), ENSCRFG00000009464.1 (A0A8C3QXN1), ENSCRFG00000010530.1 (A0A8C3QZ88), ENSCRFG00000010049.1 (A0A8C3QZJ5), ENSCRFG00000010507.1 (A0A8C3QZQ0), ENSCRFG00000010565.1 (A0A8C3R106), ENSCRFG00000012024.1 (A0A8C3R4S7), ENSCRFG00000012729.1 (A0A8C3R713), ENSCRFG00000012516.1 (A0A8C3R850), ENSCRFG00000013110.1 (A0A8C3R8T4), ENSCRFG00000014863.1 (A0A8C3RDK5), ENSCRFG00000011598.1 (A0A8C3XEJ4)
